L-asparagine biosynthesis in Lachnoanaerobaculum umeaense

Class: Amino-acid biosynthesis. Proteins placed by automatic annotation (unreviewed entries).

Sub-pathway: L-asparagine from L-aspartate (ammonia route)
Step 1 of 1: aspartate--ammonia ligase (EC 6.3.1.1). Genes: asnA (D4A81_01125, A0A385PZ40)
  L-aspartate + NH4(+) + ATP = L-asparagine + AMP + diphosphate + H(+) [RHEA:11372]
